A KEGG organism pathway
Organism: Ictidomys tridecemlineatus (thirteen-lined ground squirrel) (Eukaryotes > Animals > Mammals > Rodents)
Derived from the reference map by orthology, which does not show that the pathway is active here.

## Interactions and regulation (reference wiring, genes placed by orthology)
* Key: -> activation, -| inhibition, => induced expression, =| repressed expression, --- binding, -+- dissociation, ..> indirect effect, -/- lost interaction, ... state change.
* Ultra-long-chain omega-hydroxy fatty acid --- Dsg1 group (Dsg1, Dsg2, Dsg3, Dsg4)

## Genes
* Sptlc2 (101967158): serine palmitoyltransferase [K00654; EC 2.3.1.50]
* Sptlc3 (101975379): serine palmitoyltransferase [K00654; EC 2.3.1.50]
* Sptlc1 (101975945): serine palmitoyltransferase [K00654; EC 2.3.1.50]
* Ugcg (101967777): ceramide glucosyltransferase [K00720; EC 2.4.1.80]
* Gba1 (101967685): lysosomal acid glucosylceramidase [K01201; EC 3.2.1.45]
* Furin (101954309): furin [K01349; EC 3.4.21.75]
* Capn1 (101971832): calpain-1 [K01367; EC 3.4.22.52]
* Padi2 (101971557): protein-arginine deiminase [K01481; EC 3.5.3.15]
* Padi1 (101971867): protein-arginine deiminase [K01481; EC 3.5.3.15]
* Padi3 (101972164): protein-arginine deiminase [K01481; EC 3.5.3.15]
* Padi6 (101972726): protein-arginine deiminase [K01481; EC 3.5.3.15]
* Hal (101956363): histidine ammonia-lyase [K01745; EC 4.3.1.3]
* Ppp2r1b (101967027): serine/threonine-protein phosphatase 2A 65 kDa regulatory subunit A beta isoform isoform X4 [K03456]
* Ppp2r1a (101969946): serine/threonine-protein phosphatase 2A 65 kDa regulatory subunit A alpha isoform isoform X1 [K03456]
* Ppp2r2c (101959670): protein phosphatase 2, regulatory subunit B, gamma isoform X1 [K04354]
* Ppp2r2a (101959966): serine/threonine-protein phosphatase 2A 55 kDa regulatory subunit B alpha isoform isoform X2 [K04354]
* Ppp2r2d (101962827): serine/threonine-protein phosphatase 2A 55 kDa regulatory subunit B delta isoform isoform X1 [K04354]
* Ppp2r2b (101973809): serine/threonine-protein phosphatase 2A 55 kDa regulatory subunit B beta isoform isoform X2 [K04354]
* 101975090: serine/threonine-protein phosphatase 2A regulatory subunit B [K04354]
* Ppp2cb (101958546): LOW QUALITY PROTEIN: serine/threonine-protein phosphatase 2A catalytic subunit beta isoform [K04382; EC 3.1.3.16]
* Ppp2ca (101966934): serine/threonine-protein phosphatase 2A catalytic subunit alpha isoform [K04382; EC 3.1.3.16]
* Casp14 (101956482): caspase 14 [K04401; EC 3.4.22.-]
* Kdsr (101973986): 3-dehydrosphinganine reductase [K04708; EC 1.1.1.102]
* Tgm3 (101972181): transglutaminase 3 [K05620; EC 2.3.2.13]
* Tgm5 (101955432): transglutaminase 5 [K05622; EC 2.3.2.13]
* Abca12 (101965065): ATP-binding cassette, subfamily A (ABC1), member 12 [K05646]
* Tjp1 (101978455): tight junction protein ZO-1 isoform X1 [K05701]
* Cldn20 (101955760): claudin-20 [K06087]
* Cldn12 (101956976): claudin-12 [K06087]
* Cldn6 (101957477): claudin-6 [K06087]
* Cldn9 (101957769): claudin-9 [K06087]
* Cldn25 (101958222): putative claudin-25 [K06087]
* Cldn5 (101958598): claudin-5 [K06087]
* Cldn15 (101960106): claudin-15 [K06087]
* Cldn11 (101962500): claudin-11 [K06087]
* Cldn2 (101964941): claudin-2 [K06087]
* Cldn1 (101965258): claudin-1 [K06087]
* Cldn16 (101966541): claudin-16 [K06087]
* Cldn18 (101967289): claudin-18 isoform X2 [K06087]
* Cldn8 (101968902): claudin-8 [K06087]
* Cldn17 (101969192): claudin-17 [K06087]
* Cldn3 (101970067): claudin-3 [K06087]
* Cldn4 (101970359): claudin-4 [K06087]
* Cldn7 (101970380): claudin-7 [K06087]
* Cldn34 (101973749): claudin-34 [K06087]
* Cldn19 (101973868): claudin-19 isoform X2 [K06087]
* Cldn10 (101977406): claudin-10 isoform X1 [K06087]
* Cldn14 (101977729): claudin-14 [K06087]
* Cldn24 (101977927): claudin [K06087]
* 101978211: claudin [K06087]
* Cldn23 (101978600): claudin-23 [K06087]
* 120890347: claudin [K06087]
* Ocln (101957494): occludin [K06088]
* Col4a3 (101954537): collagen alpha-3(IV) chain isoform X1 [K06237]
* Col4a4 (101954822): collagen alpha-4(IV) chain [K06237]
* Col4a1 (101956019): collagen alpha-1(IV) chain [K06237]
* Col4a6 (101960280): collagen alpha-6(IV) chain isoform X1 [K06237]
* Col4a2 (101965194): collagen alpha-2(IV) chain isoform X1 [K06237]
* Col4a5 (101978576): collagen alpha-5(IV) chain [K06237]
* Lama5 (101960481): laminin subunit alpha-5 [K06240]
* Lama3 (101971816): laminin, alpha 3/5 [K06240]
* Lamb3 (101971819): laminin subunit beta-3 [K06244]
* Lamc2 (101967724): laminin subunit gamma-2 [K06246]
* Itga6 (101954727): integrin alpha-6 isoform X1 [K06485]
* Itgb4 (101962123): integrin beta-4 isoform X2 [K06525]
* Dsg1 (101955137): desmoglein 1 [K07596]
* Dsg2 (101954855): desmoglein 2 [K07597]
* Dsg3 (101957765): desmoglein 3 [K07598]
* Dsg4 (101958050): desmoglein 4 [K07599]
* Dsc1 (101955625): desmocollin 1 [K07600]
* Col17a1 (101964309): collagen type XVII alpha [K07603]
* Krt19 (101957985): keratin, type I cytoskeletal 19 [K07604]
* Krt28 (101971586): keratin, type I cytoskeletal 28 [K07604]
* Alox12b (101962600): arachidonate 12-lipoxygenase, 12R-type isoform X1 [K08021; EC 1.13.11.-]
* Prss8 (101963514): (RefSeq) prostasin [K08664; EC 3.4.21.-]
* St14 (101961549): suppressor of tumorigenicity protein 14 [K08670; EC 3.4.21.109]
* Ephx2 (101973952): bifunctional epoxide hydrolase 2 [K08726; EC 3.3.2.10, 3.1.3.76]
* Slc27a1 (101970184): solute carrier family 27 (fatty acid transporter), member 1/4 [K08745; EC 6.2.1.-]
* Jup (101960169): junction plakoglobin [K10056]
* Elovl1 (101954292): elongation of very long chain fatty acids protein 1 [K10247; EC 2.3.1.199]
* Elovl4 (101976819): elongation of very long chain fatty acids protein 4 [K10249; EC 2.3.1.199]
* Dsp (101968918): desmoplakin [K10381]
* Dst (101975737): dystonin [K10382]
* Evpl (101965852): envoplakin [K10383]
* Ppl (101958675): periplakin [K10386]
* Plec (101957084): plectin [K10388]
* Ppp2r3c (101965711): serine/threonine-protein phosphatase 2A regulatory subunit B'' subunit gamma isoform X1 [K11583]
* Ppp2r3b (101965867): serine/threonine-protein phosphatase 2A regulatory subunit B'' subunit beta [K11583]
* Ppp2r3a (101975227): serine/threonine-protein phosphatase 2A regulatory subunit B'' subunit alpha isoform X3 [K11583]
* Ppp2r5d (101962445): serine/threonine-protein phosphatase 2A 56 kDa regulatory subunit delta isoform isoform X2 [K11584]
* Ppp2r5a (101963921): serine/threonine-protein phosphatase 2A 56 kDa regulatory subunit alpha isoform [K11584]
* Ppp2r5e (101972847): serine/threonine-protein phosphatase 2A 56 kDa regulatory subunit epsilon isoform isoform X4 [K11584]
* Ppp2r5c (101975748): serine/threonine-protein phosphatase 2A 56 kDa regulatory subunit gamma isoform isoform X1 [K11584]
* Ppp2r5b (101977585): serine/threonine-protein phosphatase 2A 56 kDa regulatory subunit beta isoform [K11584]
* Pkp2 (101976567): plakophilin 2 [K12642]
* Abhd5 (101975364): abhydrolase domain-containing protein 5 [K13699; EC 2.3.1.51]
* Col7a1 (101955679): collagen type VII alpha [K16628]
* Gba2 (101978289): non-lysosomal glucosylceramidase isoform X1 [K17108; EC 3.2.1.45]
* S100a10 (101967300): protein S100-A10 [K17274]
* Aloxe3 (101962878): hydroperoxide isomerase ALOXE3 isoform X1 [K18684; EC 4.2.1.152, 5.4.4.7]
* 120890889: protein S100-A7 [K21126]
* S100a8 (101971241): protein S100-A8 [K21127]
* S100a9 (101970664): protein S100-A9 [K21128]
* Ephx3 (101955609): epoxide hydrolase 3 [K22368; EC 3.3.2.10]
* S100a2 (101973169): protein S100-A2 [K23759]
* S100a6 (101971825): protein S100-A6 [K23764]
* S100a13 (101974214): protein S100-A11/13 [K23765]
* 101970943: protein S100-A12 [K23766]
* S100a16 (101973453): protein S100-A16 [K23768]
* Tchhl1 (101971337): trichohyalin-like protein 1 [K23769]
* Sdr9c7 (101964982): short-chain dehydrogenase/reductase family 9C member 7 [K24425; EC 1.1.1.-]
* Asprv1 (101966299): retroviral-like aspartic protease 1 [K24552; EC 3.4.23.-]
* Cers3 (101958833): very-long-chain ceramide synthase / ultra-long-chain ceramide synthase [K24622; EC 2.3.1.297, 2.3.1.298]
* Ivl (101969490): involucrin [K28330]
* 101973932: cornifin-B isoform X1 [K28331]
* Smcp (101975396): small proline-rich protein 2E-like [K28331]
* Kazn (101962436): kazrin [K28344]
* Pkp3 (101958922): plakophilin 3 [K28841]

The pathway described above: Cornified envelope formation - Ictidomys tridecemlineatus (thirteen-lined ground squirrel)
KEGG pathway iti04382
Class: Organismal Systems > Development and regeneration
